Organism: Agrobacterium bohemicum. Proteins placed by automatic annotation (unreviewed entries).

Sub-pathway: UDP-alpha-D-glucuronate from UDP-alpha-D-glucose
Step 1 of 1: UDP-glucose 6-dehydrogenase (EC 1.1.1.22). Genes: ATO67_15825 (A0A135NXT9)
  UDP-alpha-D-glucose + 2 NAD(+) + H2O = UDP-alpha-D-glucuronate + 2 NADH + 3 H(+) [RHEA:23596]

Pathway: UDP-alpha-D-glucuronate biosynthesis (nucleotide-sugar biosynthesis) in Agrobacterium bohemicum.
